S-adenosyl-L-methionine biosynthesis in Congregibacter litoralis KT71

Class: Amino-acid biosynthesis. Proteins placed by automatic annotation (unreviewed entries).

Sub-pathway: S-adenosyl-L-methionine from L-methionine
Step 1 of 1: methionine adenosyltransferase (EC 2.5.1.6). Genes: metK (KT71_05247, A4ABV3)
  L-methionine + ATP + H2O = S-adenosyl-L-methionine + phosphate + diphosphate [RHEA:21080]
